Organism: Carica papaya
Source: MapMan bin assignment (PLAZA 5.0)

Tryptophan N-monooxygenase (3):
Cpa.g.sc213.3 Cpa.g.sc136.71 Cpa.g.sc213.6

Aldoxime oxidase (1):
Cpa.g.sc26.241

Glutathione S-transferase (1):
Cpa.g.sc50.116

MapMan bin: Clade-specific metabolism > Brassicaceae > glucosinolate biosynthesis > benzenic and indolic core structure
Identifier: 30.1.1.6
Parent bin: Clade-specific metabolism > Brassicaceae > glucosinolate biosynthesis
Child terms with annotated genes: Clade-specific metabolism > Brassicaceae > glucosinolate biosynthesis > benzenic and indolic core structure > tryptophan N-monooxygenase (3); Clade-specific metabolism > Brassicaceae > glucosinolate biosynthesis > benzenic and indolic core structure > aldoxime oxidase (1); Clade-specific metabolism > Brassicaceae > glucosinolate biosynthesis > benzenic and indolic core structure > glutathione S-transferase (1)
